Organism: Oryza alta
Source: MapMan bin assignment (PLAZA 5.0)

Genes assigned to this bin (4):
GWHGAZTO070822, GWHGAZTO019214, GWHGAZTO029961, GWHGAZTO079643

MapMan bin: Protein homeostasis > proteolysis > metallopeptidase activities > FtsH endopeptidase activities > FtsH mitochondrial protease complexes > FtsH3/10 matrix-AAA protease heterodimers > component prohibitin
Identifier: 19.4.5.8.1.2.2
Parent bin: Protein homeostasis > proteolysis > metallopeptidase activities > FtsH endopeptidase activities > FtsH mitochondrial protease complexes > FtsH3/10 matrix-AAA protease heterodimers
